Pyruvate fermentation to lactate in Enterococcus saccharolyticus subsp. saccharolyticus ATCC 43076

Class: Fermentation. Proteins placed by automatic annotation (unreviewed entries).

Sub-pathway: (S)-lactate from pyruvate
Step 1 of 1: L-lactate dehydrogenase (EC 1.1.1.27). Genes: ldh (OMQ_02445, S0JBM1)
  (S)-lactate + NAD(+) = pyruvate + NADH + H(+) [RHEA:23444]
